MapMan bin: Protein biosynthesis > organelle machinery > plastidial ribosome > small ribosomal subunit proteome > component psRPS10
Species: Sequoiadendron giganteum
Database: MapMan bin assignment (PLAZA 5.0)
Identifier: 17.7.2.2.10
Parent bin: Protein biosynthesis > organelle machinery > plastidial ribosome > small ribosomal subunit proteome

Genes assigned to this bin (1):
- SEGI_32296
